Multi-process regulation > SnRK1-kinase regulatory system > SnRK1 protein kinase complex
Actinidia chinensis, MapMan bin assignment (PLAZA 5.0)

Identifier: 27.3.1
Parent bin: Multi-process regulation > SnRK1-kinase regulatory system
Child terms with annotated genes: Multi-process regulation > SnRK1-kinase regulatory system > SnRK1 protein kinase complex > catalytic subunit alpha (2); Multi-process regulation > SnRK1-kinase regulatory system > SnRK1 protein kinase complex > regulatory subunit beta (6); Multi-process regulation > SnRK1-kinase regulatory system > SnRK1 protein kinase complex > regulatory subunit gamma (4); Multi-process regulation > SnRK1-kinase regulatory system > SnRK1 protein kinase complex > regulatory subunit betagamma (4)

Multi-process regulation > SnRK1-kinase regulatory system > SnRK1 protein kinase complex > catalytic subunit alpha (2):
Actinidia17568, Actinidia38199

Multi-process regulation > SnRK1-kinase regulatory system > SnRK1 protein kinase complex > regulatory subunit beta (6):
Actinidia24127, Actinidia07164, Actinidia07867, Actinidia06996, Actinidia02286, Actinidia09788

Multi-process regulation > SnRK1-kinase regulatory system > SnRK1 protein kinase complex > regulatory subunit gamma (4):
Actinidia17808, Actinidia25580, Actinidia33101, Actinidia31187

Multi-process regulation > SnRK1-kinase regulatory system > SnRK1 protein kinase complex > regulatory subunit betagamma (4):
- Actinidia01462
- Actinidia08915
- Actinidia23651
- Actinidia40250
